Organism: Elaeis guineensis
Source: MapMan bin assignment (PLAZA 5.0)

Genes assigned to this bin (1):
- p5.00_sc00002_p0358

MapMan bin: Photosynthesis > photophosphorylation > chlororespiration > NADH dehydrogenase-like (NDH) complex > assembly and maintenance > assembly factor (CRR1)
Identifier: 1.1.8.1.6.3
Parent bin: Photosynthesis > photophosphorylation > chlororespiration > NADH dehydrogenase-like (NDH) complex > assembly and maintenance
